Pathway: Terpenoid backbone biosynthesis - Pseudoalteromonas lipolytica
KEGG pathway pdj00900
Organism: Pseudoalteromonas lipolytica (Prokaryotes > Bacteria > other Gammaproteobacteria > Pseudoalteromonas)
The steps and any description are KEGG's general ones. This genome's genes are matched to them by orthology.
Class: Metabolism > Metabolism of terpenoids and polyketides

[C5 isoprenoid biosynthesis, non-mevalonate pathway (module M00096, partly present)]
1) D-Glyceraldehyde 3-phosphate + Pyruvate <=> 1-Deoxy-D-xylulose 5-phosphate. Pyruvate + D-Glyceraldehyde 3-phosphate <=> 1-Deoxy-D-xylulose 5-phosphate + CO2 (R05636, EC 2.2.1.7). Catalysed by 1-deoxy-D-xylulose-5-phosphate synthase: D0907_12690.
2) 1-Deoxy-D-xylulose 5-phosphate => 2-C-Methyl-D-erythritol 4-phosphate. 2-C-Methyl-D-erythritol 4-phosphate + NADP+ <=> 1-Deoxy-D-xylulose 5-phosphate + NADPH + H+ (R05688, EC 1.1.1.267). Catalysed by 1-deoxy-D-xylulose-5-phosphate reductoisomerase: D0907_05610.
3) 2-C-Methyl-D-erythritol 4-phosphate => 4-(Cytidine 5'-diphospho)-2-C-methyl-D-erythritol. 2-C-Methyl-D-erythritol 4-phosphate + CTP <=> 4-(Cytidine 5'-diphospho)-2-C-methyl-D-erythritol + Diphosphate (R05633, EC 2.7.7.60). Catalysed by 2-C-methyl-D-erythritol 4-phosphate cytidylyltransferase: D0907_03535.
4) 4-(Cytidine 5'-diphospho)-2-C-methyl-D-erythritol => 2-Phospho-4-(cytidine 5'-diphospho)-2-C-methyl-D-erythritol. 4-(Cytidine 5'-diphospho)-2-C-methyl-D-erythritol + ATP <=> 2-Phospho-4-(cytidine 5'-diphospho)-2-C-methyl-D-erythritol + ADP (R05634, EC 2.7.1.148). Catalysed by 4-diphosphocytidyl-2-C-methyl-D-erythritol kinase: D0907_10430.
5) 2-Phospho-4-(cytidine 5'-diphospho)-2-C-methyl-D-erythritol => 2-C-Methyl-D-erythritol 2,4-cyclodiphosphate. 2-Phospho-4-(cytidine 5'-diphospho)-2-C-methyl-D-erythritol <=> 2-C-Methyl-D-erythritol 2,4-cyclodiphosphate + CMP (R05637, EC 4.6.1.12). Catalysed by 2-C-methyl-D-erythritol 2,4-cyclodiphosphate synthase: D0907_03540.
6) 2-C-Methyl-D-erythritol 2,4-cyclodiphosphate => 1-Hydroxy-2-methyl-2-butenyl 4-diphosphate. 2-C-Methyl-D-erythritol 2,4-cyclodiphosphate + 2 Reduced ferredoxin <=> 1-Hydroxy-2-methyl-2-butenyl 4-diphosphate + H2O + 2 Oxidized ferredoxin (R08689, EC 1.17.7.1). Catalysed by (E)-4-hydroxy-3-methylbut-2-enyl-diphosphate synthase: D0907_19105. Alternatively: 1-Hydroxy-2-methyl-2-butenyl 4-diphosphate + H2O + Oxidized flavodoxin <=> 2-C-Methyl-D-erythritol 2,4-cyclodiphosphate + Reduced flavodoxin (R10859, EC 1.17.7.3). Catalysed by (E)-4-hydroxy-3-methylbut-2-enyl-diphosphate synthase: D0907_19105.
7) 1-Hydroxy-2-methyl-2-butenyl 4-diphosphate => Isopentenyl diphosphate. 1-Hydroxy-2-methyl-2-butenyl 4-diphosphate + 2 Reduced ferredoxin + 2 H+ <=> Isopentenyl diphosphate + 2 Oxidized ferredoxin + H2O (R05884, EC 1.17.7.4). Catalysed by 4-hydroxy-3-methylbut-2-en-1-yl diphosphate reductase: D0907_11060.
8) Isopentenyl diphosphate <=> Dimethylallyl diphosphate. Reaction R01123. No gene is listed for this step.

[C10-C20 isoprenoid biosynthesis, bacteria (module M00364, partly present)]
1) Dimethylallyl diphosphate + Isopentenyl diphosphate => Geranyl diphosphate. Dimethylallyl diphosphate + Isopentenyl diphosphate <=> Diphosphate + Geranyl diphosphate (R01658, EC 2.5.1.1). Catalysed by farnesyl diphosphate synthase: D0907_12685.
2) Geranyl diphosphate + Isopentenyl diphosphate => trans,trans-Farnesyl diphosphate. Geranyl diphosphate + Isopentenyl diphosphate <=> Diphosphate + trans,trans-Farnesyl diphosphate (R02003, EC 2.5.1.10). Catalysed by farnesyl diphosphate synthase: D0907_12685.
3) trans,trans-Farnesyl diphosphate + Isopentenyl diphosphate => Geranylgeranyl diphosphate. Reaction R02061. No gene is listed for this step.

[Further reactions]
Acetyl-CoA <=> Acetoacetyl-CoA. 2 Acetyl-CoA <=> CoA + Acetoacetyl-CoA (R00238, EC 2.3.1.9). Catalysed by acetyl-CoA C-acetyltransferase: D0907_08000.
trans-Anhydromevalonate 5-phosphate => Isopentenyl phosphate. trans-Anhydromevalonate 5-phosphate <=> Isopentenyl phosphate + CO2 (R12895, EC 4.1.1.126). Catalysed by flavin prenyltransferase: D0907_03275.
1-Hydroxy-2-methyl-2-butenyl 4-diphosphate => Dimethylallyl diphosphate. Dimethylallyl diphosphate + 2 Oxidized ferredoxin + H2O <=> 1-Hydroxy-2-methyl-2-butenyl 4-diphosphate + 2 Reduced ferredoxin + 2 H+ (R08210, EC 1.17.7.4). Catalysed by 4-hydroxy-3-methylbut-2-en-1-yl diphosphate reductase: D0907_11060.
trans,trans-Farnesyl diphosphate => di-trans,poly-cis-Undecaprenyl diphosphate. trans,trans-Farnesyl diphosphate + 8 Isopentenyl diphosphate <=> di-trans,poly-cis-Undecaprenyl diphosphate + 8 Diphosphate (R06447, EC 2.5.1.31). Catalysed by undecaprenyl diphosphate synthase: D0907_05600.
trans,trans-Farnesyl diphosphate => all-trans-Octaprenyl diphosphate. trans,trans-Farnesyl diphosphate + 5 Isopentenyl diphosphate <=> all-trans-Octaprenyl diphosphate + 5 Diphosphate (R09248, EC 2.5.1.90). Catalysed by octaprenyl-diphosphate synthase: D0907_13650.
